Organism: Paenibacillus pasadenensis. Proteins placed by automatic annotation (unreviewed entries).

Member: 6-carboxytetrahydropterin synthase (EC 4.1.2.50). Genes: B8V81_2462 (A0A2N5N116)
  7,8-dihydroneopterin 3'-triphosphate + H2O = 6-carboxy-5,6,7,8-tetrahydropterin + triphosphate + acetaldehyde + 2 H(+) [RHEA:27966]
Member: 7-carboxy-7-deazaguanine synthase (EC 4.3.99.3). Genes: queE (B8V81_2463, A0A2N5N128)
  6-carboxy-5,6,7,8-tetrahydropterin + H(+) = 7-carboxy-7-carbaguanine + NH4(+) [RHEA:27974]
Member: 7-cyano-7-deazaguanine synthase (EC 6.3.4.20). Genes: queC (B8V81_2461, A0A2N5N121)
  7-carboxy-7-carbaguanine + NH4(+) + 2 ATP = 7-cyano-7-carbaguanine + 2 AMP + 2 diphosphate + 2 H(+) [RHEA:27982]

Pathway: 7-cyano-7-deazaguanine biosynthesis (purine metabolism) in Paenibacillus pasadenensis.
